Pathway: Pinene, camphor and geraniol degradation - Paracoccus stylophorae
KEGG pathway pstl00907
Organism: Paracoccus stylophorae (Prokaryotes > Bacteria > Alphaproteobacteria > Paracoccus)
Genes are placed on KEGG's reference pathway by orthology. The organism may not use every step.
Class: Metabolism > Metabolism of terpenoids and polyketides

## Reactions
- 3-Hydroxy-3-(4-methylpent-3-en-1-yl)glutaryl-CoA => 7-Methyl-3-oxo-6-octenoyl-CoA. 3-Hydroxy-3-(4-methylpent-3-en-1-yl)glutaryl-CoA <=> 7-Methyl-3-oxo-6-octenoyl-CoA + Acetate (R08090, EC 4.1.3.4). Catalysed by hydroxymethylglutaryl-CoA lyase: JHW45_05595, JHW45_02350.
- (2E)-5-Methylhexa-2,4-dienoyl-CoA => 3-Hydroxy-5-methylhex-4-enoyl-CoA. (2E)-5-Methylhexa-2,4-dienoyl-CoA + H2O <=> 3-Hydroxy-5-methylhex-4-enoyl-CoA (R08093, EC 4.2.1.17). Catalysed by 3-hydroxyacyl-CoA dehydrogenase / enoyl-CoA hydratase / 3-hydroxybutyryl-CoA epimerase: JHW45_12940, JHW45_16755.
- 3-Hydroxy-5-methylhex-4-enoyl-CoA => 5-Methyl-3-oxo-4-hexenoyl-CoA. 3-Hydroxy-5-methylhex-4-enoyl-CoA + NAD+ <=> 5-Methyl-3-oxo-4-hexenoyl-CoA + NADH + H+ (R08094, EC 1.1.1.35). Catalysed by 3-hydroxyacyl-CoA dehydrogenase / enoyl-CoA hydratase / 3-hydroxybutyryl-CoA epimerase: JHW45_12940, JHW45_16755.
- cis-2-Methyl-5-isopropylhexa-2,5-dienoyl-CoA => 3-Hydroxy-2,6-dimethyl-5-methylene-heptanoyl-CoA. cis-2-Methyl-5-isopropylhexa-2,5-dienoyl-CoA + H2O <=> 3-Hydroxy-2,6-dimethyl-5-methylene-heptanoyl-CoA (R06411, EC 4.2.1.17). Catalysed by 3-hydroxyacyl-CoA dehydrogenase / enoyl-CoA hydratase / 3-hydroxybutyryl-CoA epimerase: JHW45_12940, JHW45_16755.
- trans-2-Methyl-5-isopropylhexa-2,5-dienoyl-CoA => 3-Hydroxy-2,6-dimethyl-5-methylene-heptanoyl-CoA. trans-2-Methyl-5-isopropylhexa-2,5-dienoyl-CoA + H2O <=> 3-Hydroxy-2,6-dimethyl-5-methylene-heptanoyl-CoA (R06412, EC 4.2.1.17). Catalysed by 3-hydroxyacyl-CoA dehydrogenase / enoyl-CoA hydratase / 3-hydroxybutyryl-CoA epimerase: JHW45_12940, JHW45_16755.
